UDP-alpha-D-glucuronate biosynthesis in Paranoxybacillus vitaminiphilus

Class: Nucleotide-sugar biosynthesis. Proteins placed by automatic annotation (unreviewed entries).

Sub-pathway: UDP-alpha-D-glucuronate from UDP-alpha-D-glucose
Step 1 of 1: UDP-glucose 6-dehydrogenase (EC 1.1.1.22). Genes: B0I26_12246 (A0A327Y3N3), B0I26_10529 (A0A327YHM2), B0I26_10440 (A0A327YQJ3)
  UDP-alpha-D-glucose + 2 NAD(+) + H2O = UDP-alpha-D-glucuronate + 2 NADH + 3 H(+) [RHEA:23596]
